Bacterial cellulose biosynthesis in Novosphingobium sediminicola

Class: Glycan metabolism. Proteins placed by automatic annotation (unreviewed entries).

Member: cellulose synthase (UDP-forming) (EC 2.4.1.12). Genes: GGR38_002364 (A0A7W6CH68)
  [(1->4)-beta-D-glucosyl](n) + UDP-alpha-D-glucose = [(1->4)-beta-D-glucosyl](n+1) + UDP + H(+) [RHEA:19929]
Other members. Genes: GGR38_002365 (A0A7W6CF48)
